Organism: Chitinilyticum piscinae. Proteins placed by automatic annotation (unreviewed entries).

Sub-pathway: CMP-3-deoxy-D-manno-octulosonate from 3-deoxy-D-manno-octulosonate and CTP
Step 1 of 1: 3-deoxy-manno-octulosonate cytidylyltransferase (EC 2.7.7.38). Genes: kdsB (INR99_00635, A0A8J7FKM4), kdsB (INR99_04035, A0A8J7K9Q4)
  3-deoxy-alpha-D-manno-oct-2-ulosonate + CTP = CMP-3-deoxy-beta-D-manno-octulosonate + diphosphate [RHEA:23448]

Pathway: CMP-3-deoxy-D-manno-octulosonate biosynthesis (nucleotide-sugar biosynthesis) in Chitinilyticum piscinae.
